UMP biosynthesis via salvage pathway in Flammeovirga pectinis

Class: Pyrimidine metabolism. Proteins placed by automatic annotation (unreviewed entries).

Other members. Genes: EI427_14945 (A0A3Q9FNA8)
